A KEGG organism pathway
Organism: Mycobacterium seoulense (Prokaryotes > Bacteria > Actinomycetota > Mycobacterium)
The steps and any description are KEGG's general ones. This genome's genes are matched to them by orthology.

Interactions and regulation (reference wiring, genes placed by orthology)
  Key: -> activation, -| inhibition, => induced expression, =| repressed expression, --- binding, -+- dissociation, ..> indirect effect, -/- lost interaction, ... state change.
  MSEO_24540 [MMAB] -> Cob(II)alamin (binding/association)
  Cobamide coenzyme -> mutA/mutB
  Cobamide coenzyme --- MSEO_09530 [MMAA]/MSEO_32270 [MMAA]
  MSEO_09530 [MMAA]/MSEO_32270 [MMAA] --- mutA/mutB

Genes
  MSEO_24540: cob(I)yrinic acid a,c-diamide adenosyltransferase [K00798; EC 2.5.1.17]
  MSEO_09530: putative GTPase [K07588; EC 3.6.5.-]
  MSEO_32270: LAO/AO transport system ATPase [K07588; EC 3.6.5.-]
  mutA (MSEO_09510): putative methylmalonyl-CoA mutase small subunit [K01847; EC 5.4.99.2]
  mutB (MSEO_09520): putative methylmalonyl-CoA mutase large subunit [K01847; EC 5.4.99.2]
  MSEO_18130: 5-methyltetrahydrofolate--homocysteine methyltransferase MetH [K00548; EC 2.1.1.13]

The pathway described above: Cobalamin transport and metabolism - Mycobacterium seoulense
KEGG pathway mseo04980
Class: Organismal Systems > Digestive system
